XMP biosynthesis via de novo pathway in Perca flavescens

Class: Purine metabolism. Proteins placed by automatic annotation (unreviewed entries).

Sub-pathway: XMP from IMP
Step 1 of 1: IMP dehydrogenase (EC 1.1.1.205). Genes: IMPDH (EPR50_G00230980, A0A484C6P0), IMPDH (EPR50_G00089730, A0A484D4R2), IMPDH (EPR50_G00079080, A0A484D6K4)
  IMP + NAD(+) + H2O = XMP + NADH + H(+) [RHEA:11708]
